Nitrogen metabolism in Erythranthe guttata

Class: Energy metabolism. Proteins placed by automatic annotation (unreviewed entries).

Member: glutamate synthase (NADH) (EC 1.4.1.14). Genes: MIMGU_mgv1a000037mg (A0A022Q930)
  2 L-glutamate + NAD(+) = L-glutamine + 2-oxoglutarate + NADH + H(+) [RHEA:13753]
Other members. Genes: MIMGU_mgv1a000142mg (A0A022PWL8)
